Gap junction trafficking

Organism: Drosophila melanogaster
Source: Reactome R-DME-190828

Inferred computationally, by protein orthology, from the curated human pathway; names of forms and residue numbers follow that pathway's proteins.

Parent pathway: Gap junction trafficking and regulation
Sub-pathways:
- Gap junction degradation

PMID: 16761954, 15033576, 8522583

Participating genes (sub-pathways included) (5): AP-2mu, Chc, Clc, jar, shi